Nucleotide salvage pathway in Caecibacter massiliensis DSM 100188
Subsystem of AGORA2 Caecibacter massiliensis DSM 100188, a genome-scale metabolic model of Caecibacter massiliensis DSM 100188, version 2.01. It holds 4 reactions and 4 genes.

reaction | equation | compartment | EC | gene rule | PMID
ADPT: Adenine Phosphoribosyltransferase | Adenine + 5-Phospho-alpha-D-ribose 1-diphosphate => AMP + Diphosphate | cytosol | 2.4.2.7, 2.4.2.8 | BQ2660_RS00750 | -
GUAPRT: Guanine Phosphoribosyltransferase | Guanine + 5-Phospho-alpha-D-ribose 1-diphosphate => GMP + Diphosphate | cytosol | 2.4.2.22, 2.4.2.7, 2.4.2.8 | BQ2660_RS08175 | -
HXPRT: Hypoxanthine Phosphoribosyltransferase (Hypoxanthine) | Hypoxanthine + 5-Phospho-alpha-D-ribose 1-diphosphate => IMP + Diphosphate | cytosol | 2.4.2.8 | BQ2660_RS08175 | -
UPPRT: uracil phosphoribosyltransferase | 5-Phospho-alpha-D-ribose 1-diphosphate + uracil => Diphosphate + UMP | cytosol | 2.4.2.9 | BQ2660_RS00715 and BQ2660_RS03215 | -

Genes: BQ2660_RS00750, BQ2660_RS08175, BQ2660_RS00715, BQ2660_RS03215